S-adenosyl-L-methionine biosynthesis in Amnimonas aquatica

Class: Amino-acid biosynthesis. Proteins placed by automatic annotation (unreviewed entries).

Sub-pathway: S-adenosyl-L-methionine from L-methionine
Step 1 of 1: methionine adenosyltransferase (EC 2.5.1.6). Genes: metK (C5O18_03585, A0A2P6ATK1)
  L-methionine + ATP + H2O = S-adenosyl-L-methionine + phosphate + diphosphate [RHEA:21080]
